Organism: Radiobacillus deserti TKL69, genome GCF_007301515.1 (Bacilli); 4 of 8 orthologous groups of one pathway present.

- PdxB, 4-phosphoerythronate dehydrogenase (COG1052; EC 1.1.1.290): FN924_RS12760 (WP_143895069.1, 322 aa)
  4-phospho-D-erythronate + NAD(+) = (R)-3-hydroxy-2-oxo-4-phosphooxybutanoate + NADH + H(+)
- dxs, Deoxyxylulose-5-phosphate synthase (COG1154; EC 2.2.1.7): FN924_RS10380 (WP_143894248.1, 630 aa)
  D-glyceraldehyde 3-phosphate + pyruvate + H(+) = 1-deoxy-D-xylulose 5-phosphate + CO2
- SNZ1, Pyridoxal 5'-phosphate synthase subunit PdxS (COG0214; EC 4.3.3.6): FN924_RS00065 (WP_143891531.1, 294 aa)
  aldehydo-D-ribose 5-phosphate + D-glyceraldehyde 3-phosphate + L-glutamine = pyridoxal 5'-phosphate + L-glutamate + phosphate + 3 H2O + H(+)
- SNZ2, Pyridoxal 5'-phosphate synthase subunit PdxT (glutamine amidotransferase) (COG0311; EC 4.3.3.6): FN924_RS00070 (WP_143891532.1, 191 aa)
  aldehydo-D-ribose 5-phosphate + D-glyceraldehyde 3-phosphate + L-glutamine = pyridoxal 5'-phosphate + L-glutamate + phosphate + 3 H2O + H(+)
Not found in this genome: pdxA (COG1995), pdxJ (COG0854), pdxK (COG2240), pdxH (COG0259)

Pathway or system: Pyridoxal phosphate biosynthesis.
